Sulfur metabolism in Enterobacter quasimori
Subsystem of 2838947.3 (emmamglass/ProbioticsAndWomensHealth), a genome-scale metabolic model of Enterobacter quasimori. It holds 9 reactions and 18 genes.
The model file names no subsystems; reactions are grouped by the subsystem or pathway that their identifiers have in BiGG, VMH, KEGG or MetaCyc, so a group may be only a fragment of its pathway.
The model names genes by KEGG entries, such as ern:BFV67_20590. These are probably homologs, not this organism's own genes.

1. thiosulfate:cyanide sulfurtranserase, EC 2.8.1.1
   HCN + H2S2O3 ⇌ Thiocyanate + H+ + Sulfite  (cytosol)
   Genes: ern:BFV67_20590 or ipo:Ilyop_2771 or frc:KX01_414 or eclz:LI64_15710

2. Sulfite:ferricytochrome-c oxidoreductase, EC 1.8.2.1
   H2O + Sulfite + 2 Cytochrome c3+ ⇌ Sulfate + 3 H+ + 2 Cytochrome c2+  (cytosol)
   Genes: brad:BF49_2789

3. Phosphoadenylyl-Sulfate Reductase (Thioredoxin), EC 1.8.4.8
   3-phosphoadenylylsulfate + trdrd ⇌ Adenosine 3-5-bisphosphate + H+ + Sulfite + trdox  (cytosol)
   Genes: eau:DI57_01450 or xce:Xcel_3393

4. alkanesulfonate, reduced-FMN:oxygen oxidoreductase, EC 1.14.14.5
   Alkanesulfonate + O2 + FMNH2 ⇌ H2O + FMN + Sulfite + RCHO  (cytosol)
   Genes: ebg:FAI37_21825 or pam:PANA_1376 or eau:DI57_11115 or bbt:BBta_4737

5. Sulfite Reductase (Ferredoxin), EC 1.8.7.1
   6 H+ + Sulfite + 6 Reducedferredoxin ⇌ 3 H2O + H2S + 6 Oxidizedferredoxin  (cytosol)
   Genes: ppn:Palpr_1617

6. dimethyl sulfide:menaquinone oxidoreductase, EC 1.8.5.3
   Methyl sulfide + mql7 + H2O ⇌ DMSO + Menaquinol  (cytosol)
   Genes: ecli:ECNIH5_07420 or eau:DI57_11290 or dda:Dd703_2255 or ecle:ECNIH2_08360

7. 3'-Phospho-5'-Adenylyl Sulfate 3'-Phosphohydrolase, EC 3.1.3.7
   H2O + 3-phosphoadenylylsulfate → Phosphate + APS  (cytosol)
   Genes: eas:Entas_0430

8. thiosulfate:6-decylubiquinone oxidoreductase, EC 1.8.5.2
   Decylubiquinone + 2 H2S2O3 ⇌ Decylubiquinol + Tetrathionate  (cytosol)
   Genes: clg:Calag_1231

9. L-Homocysteine Hydrogen-Sulfide-Lyase (Deaminating; 2-Oxobutanoate-Forming), EC 4.4.1.2
   H2O + Homocysteine → NH3 + H+ + 2-Oxobutyrate + H2S  (cytosol)